Organism: Salegentibacter salinarum. Proteins placed by automatic annotation (unreviewed entries).

Sub-pathway: L-threonine from L-aspartate
Step 1 of 5: aspartate kinase (EC 2.7.2.4). Genes: APR41_06595 (A0A2N0TQX3), APR41_02310 (A0A2N0U480)
  L-aspartate + ATP = 4-phospho-L-aspartate + ADP [RHEA:23776]
Step 1 of 5: aspartate kinase (EC 2.7.2.4); homoserine dehydrogenase (EC 1.1.1.3). Genes: APR41_08225 (A0A2N0TPW2)
  L-aspartate + ATP = 4-phospho-L-aspartate + ADP [RHEA:23776]
  L-homoserine + NAD(+) = L-aspartate 4-semialdehyde + NADH + H(+) [RHEA:15757]
  L-homoserine + NADP(+) = L-aspartate 4-semialdehyde + NADPH + H(+) [RHEA:15761]
Step 2 of 5: aspartate-semialdehyde dehydrogenase (EC 1.2.1.11). Genes: asd (APR41_00870, A0A2N0U3H0)
  L-aspartate 4-semialdehyde + phosphate + NADP(+) = 4-phospho-L-aspartate + NADPH + H(+) [RHEA:24284]
Step 3 of 5: homoserine dehydrogenase (EC 1.1.1.3). Genes: APR41_11030 (A0A2N0TM52)
  L-homoserine + NAD(+) = L-aspartate 4-semialdehyde + NADH + H(+) [RHEA:15757]
  L-homoserine + NADP(+) = L-aspartate 4-semialdehyde + NADPH + H(+) [RHEA:15761]
Step 4 of 5: homoserine kinase (EC 2.7.1.39). Genes: thrB (APR41_08230, A0A2N0TPX2)
  L-homoserine + ATP = O-phospho-L-homoserine + ADP + H(+) [RHEA:13985]
Step 5 of 5: threonine synthase (EC 4.2.3.1). Genes: APR41_08235 (A0A2N0TPX6)
  O-phospho-L-homoserine + H2O = L-threonine + phosphate [RHEA:10840]

Pathway: L-threonine biosynthesis (amino-acid biosynthesis) in Salegentibacter salinarum.
